Organism: Desulfobulbus propionicus DSM 2032. Proteins placed by automatic annotation (unreviewed entries).

Member: ribonucleoside-diphosphate reductase (EC 1.17.4.1). Genes: Despr_1295 (A0A7U3YL97)
  a 2'-deoxyribonucleoside 5'-diphosphate + [thioredoxin]-disulfide + H2O = a ribonucleoside 5'-diphosphate + [thioredoxin]-dithiol [RHEA:23252]

Pathway: DNA replication (genetic information processing) in Desulfobulbus propionicus DSM 2032.
